KDO(2)-lipid A biosynthesis in Shewanella amazonensis SB2B

Class: Glycolipid biosynthesis. Proteins placed by automatic annotation (unreviewed entries).

Sub-pathway: KDO(2)-lipid A from CMP-3-deoxy-D-manno-octulosonate and lipid IV(A)
Step 3 of 4: Kdo2-lipid IVA acyltransferase (EC 2.3.1.241). Genes: lpxL (Sama_0730, A1S3I2)
  an alpha-Kdo-(2->4)-alpha-Kdo-(2->6)-lipid IVA + a fatty acyl-[ACP] = an alpha-Kdo-(2->4)-alpha-Kdo-(2->6)-(acyl)-lipid IVA + holo-[ACP] [RHEA:69396]

Not placed at a step:
Other members. Genes: acpP (Sama_1979, A1S728)
